One subsystem of BIOMASS (hanpo-GEM), a genome-scale metabolic model of Ogataea polymorpha: 42 reactions and 19 genes.

- (2S)-2-isopropyl-3-oxosuccinate + H+ => 4-methyl-2-oxopentanoate + carbon dioxide in the cytoplasm. 2-oxo-4-methyl-3-carboxypentanoate decarboxylation (EC 2.6.1.42), encoded by Hanpo2_15169. Included by getModelFromHomology
- 2-oxoglutarate + L-leucine <=> 4-methyl-2-oxopentanoate + L-glutamate in the cytoplasm. leucine transaminase (EC 2.6.1.42), encoded by Hanpo2_15169. Included by getModelFromHomology
- 2-oxoglutarate + L-isoleucine <=> (S)-3-methyl-2-oxopentanoate + L-glutamate in the cytoplasm. isoleucine transaminase (EC 2.6.1.42), encoded by Hanpo2_15169. Included by getModelFromHomology
- 2-oxoglutarate + L-valine <=> 3-methyl-2-oxobutanoate + L-glutamate in the cytoplasm. valine transaminase (EC 2.6.1.42), encoded by Hanpo2_15169. Included by getModelFromHomology
- (2S)-2-isopropyl-3-oxosuccinate + H+ => 4-methyl-2-oxopentanoate + carbon dioxide in the mitochondrion. 2-oxo-4-methyl-3-carboxypentanoate decarboxylation (EC 2.6.1.42), encoded by Hanpo2_15169. Included by getModelFromHomology
- 2-oxoglutarate + L-leucine <=> 4-methyl-2-oxopentanoate + L-glutamate in the mitochondrion. leucine transaminase (EC 2.6.1.42), encoded by Hanpo2_15169. Included by getModelFromHomology
- 2-oxoglutarate + L-isoleucine <=> (S)-3-methyl-2-oxopentanoate + L-glutamate in the mitochondrion. isoleucine transaminase (EC 2.6.1.42), encoded by Hanpo2_15169. Included by getModelFromHomology
- 2-oxoglutarate + L-valine <=> 3-methyl-2-oxobutanoate + L-glutamate in the mitochondrion. valine transaminase, mitochondiral (EC 2.6.1.42), encoded by Hanpo2_15169. Included by getModelFromHomology
- 2-oxoglutarate + gamma-aminobutyrate => L-glutamate + succinic semialdehyde in the cytoplasm. 4-aminobutyrate transaminase (EC 2.6.1.19), encoded by Hanpo2_92900. Included by getModelFromHomology
- 3-oxooctadecanoyl-CoA + coenzyme A => acetyl-CoA + palmitoyl-CoA in the peroxisome. acetyl-CoA C-acyltransferase (palmitoyl-CoA) (EC 2.3.1.16), encoded by Hanpo2_16634 or Hanpo2_93183. Included by getModelFromHomology
- 3-oxohexacosanoyl-CoA + coenzyme A => acetyl-CoA + tetracosanoyl-CoA in the peroxisome. acetyl-CoA C-acyltransferase (tetracosanoyl-CoA) (EC 2.3.1.16), encoded by Hanpo2_16634 or Hanpo2_93183. Included by getModelFromHomology
- 3-oxopalmitoyl-CoA + coenzyme A => acetyl-CoA + myristoyl-CoA in the peroxisome. acetyl-CoA C-acyltransferase (myristoyl-CoA) (EC 2.3.1.16), encoded by Hanpo2_16634 or Hanpo2_93183. Included by getModelFromHomology
- 2 acetyl-CoA <=> acetoacetyl-CoA + coenzyme A in the cytoplasm. acetyl-CoA C-acetyltransferase (EC 2.3.1.9), encoded by Hanpo2_16634. Included by getModelFromHomology
- acetoacetyl-CoA + acetyl-CoA + H2O => 3-hydroxy-3-methylglutaryl-CoA + coenzyme A + H+ in the cytoplasm. hydroxymethylglutaryl CoA synthase (EC 2.3.3.10), encoded by Hanpo2_16399. Included by getModelFromHomology
- 3-oxotetradecanoyl-CoA + coenzyme A => acetyl-CoA + lauroyl-CoA in the peroxisome. acetyl-CoA C-acyltransferase (lauroyl-CoA) (EC 2.3.1.16), encoded by Hanpo2_16634 or Hanpo2_93183. Included by getModelFromHomology
- 3-oxodecanoyl-CoA + coenzyme A => acetyl-CoA + octanoyl-CoA in the peroxisome. acetyl-CoA C-acyltransferase (octanoyl-CoA) (EC 2.3.1.16), encoded by Hanpo2_16634 or Hanpo2_93183. Included by getModelFromHomology
- 3-oxolauroyl-CoA + coenzyme A => acetyl-CoA + decanoyl-CoA in the peroxisome. acetyl-CoA C-acyltransferase (decanoyl-CoA) (EC 2.3.1.16), encoded by Hanpo2_16634 or Hanpo2_93183. Included by getModelFromHomology
- acetaldehyde + H2O + NADP(+) => acetate + 2 H+ + NADPH in the cytoplasm. aldehyde dehydrogenase (acetaldehyde, NADP) (EC 1.2.1.4), encoded by Hanpo2_16609 or Hanpo2_16764 or Hanpo2_50694 or Hanpo2_92047 or Hanpo2_92307 or Hanpo2_94101. Included by getModelFromHomology
- acetaldehyde + H2O + NAD => acetate + 2 H+ + NADH in the mitochondrion. aldehyde dehydrogenase (acetylaldehyde, NAD) (EC 1.2.1.5), encoded by Hanpo2_16764 or Hanpo2_50694 or Hanpo2_92047 or Hanpo2_92307 or Hanpo2_94101. Included by getModelFromHomology
- acetaldehyde + H2O + NADP(+) => acetate + 2 H+ + NADPH in the mitochondrion. aldehyde dehydrogenase (acetylaldehyde, NADP) (EC 1.2.1.5), encoded by Hanpo2_16609 or Hanpo2_16656 or Hanpo2_16764 or Hanpo2_50694 or Hanpo2_92047 or Hanpo2_92307 or Hanpo2_94101 or Hanpo2_16764 or Hanpo2_50694 or Hanpo2_92047 or Hanpo2_92307 or Hanpo2_94101. Included by getModelFromHomology
- H2O + indol-3-ylacetaldehyde + NAD => 2 H+ + indole-3-acetate + NADH in the mitochondrion. aldehyde dehydrogenase (indole-3-acetaldehyde, NAD) (EC 1.2.1.5), encoded by Hanpo2_16764 or Hanpo2_50694 or Hanpo2_92047 or Hanpo2_92307 or Hanpo2_94101. Included by getModelFromHomology
- H2O + indol-3-ylacetaldehyde + NADP(+) => 2 H+ + indole-3-acetate + NADPH in the cytoplasm. aldehyde dehydrogenase (indole-3-acetaldehyde, NADP) (EC 1.2.1.4), encoded by Hanpo2_16609 or Hanpo2_16764 or Hanpo2_50694 or Hanpo2_92047 or Hanpo2_92307 or Hanpo2_94101. Included by getModelFromHomology
- H2O + indol-3-ylacetaldehyde + NADP(+) => 2 H+ + indole-3-acetate + NADPH in the mitochondrion. aldehyde dehydrogenase (indole-3-acetaldehyde, NADP) (EC 1.2.1.5), encoded by Hanpo2_16609 or Hanpo2_16656 or Hanpo2_16764 or Hanpo2_50694 or Hanpo2_92047 or Hanpo2_92307 or Hanpo2_94101 or Hanpo2_16764 or Hanpo2_50694 or Hanpo2_92047 or Hanpo2_92307 or Hanpo2_94101. Included by getModelFromHomology
- 4-aminobutanal + H2O + NAD => gamma-aminobutyrate + 2 H+ + NADH in the mitochondrion. Aminobutyraldehyde dehydrogenase (EC 1.2.1.5), encoded by Hanpo2_16764 or Hanpo2_50694 or Hanpo2_92047 or Hanpo2_92307 or Hanpo2_94101. Included by getModelFromHomology
- coenzyme A + NAD + pyruvate => acetyl-CoA + carbon dioxide + NADH in the mitochondrion. pyruvate dehydrogenase (EC 1.2.4.1, 1.8.1.4, 2.3.1.12), encoded by (Hanpo2_15670 and Hanpo2_16822 and Hanpo2_91309 and Hanpo2_16409 and Hanpo2_15951) or Hanpo2_17478. Included by getModelFromHomology
- 2 acetyl-CoA <=> acetoacetyl-CoA + coenzyme A in the mitochondrion. acetyl-CoA C-acetyltransferase (EC 2.3.1.9), encoded by Hanpo2_16634. Included by getModelFromHomology
- acetoacetyl-CoA + acetyl-CoA + H2O => 3-hydroxy-3-methylglutaryl-CoA + coenzyme A + H+ in the mitochondrion. hydroxymethylglutaryl CoA synthase (EC 2.3.3.10), encoded by Hanpo2_16399. Included by getModelFromHomology
- coenzyme A + acetoacetyl-CoA => 2 acetyl-CoA in the peroxisome. acetyl-CoA C-acyltransferase (acetyl-CoA) (EC 2.3.1.16), encoded by Hanpo2_16634 or Hanpo2_93183. Included by getModelFromHomology
- coenzyme A + 3-oxohexanoyl-CoA => acetyl-CoA + butanoyl-CoA in the peroxisome. acetyl-CoA C-acyltransferase (butanoyl-CoA) (EC 2.3.1.16), encoded by Hanpo2_16634 or Hanpo2_93183. Included by getModelFromHomology
- coenzyme A + 3-oxooctanoyl-CoA => acetyl-CoA + hexanoyl-CoA in the peroxisome. acetyl-CoA C-acyltransferase (hexanoyl-CoA) (EC 2.3.1.16), encoded by Hanpo2_16634 or Hanpo2_93183. Included by getModelFromHomology
- coenzyme A + 3-oxoicosanoyl-CoA => acetyl-CoA + stearoyl-CoA in the peroxisome. acetyl-CoA C-acyltransferase (stearoyl-CoA) (EC 2.3.1.16), encoded by Hanpo2_16634 or Hanpo2_93183. Included by getModelFromHomology
- coenzyme A + 3-oxodocosanoyl-CoA => acetyl-CoA + icosanoyl-CoA in the peroxisome. acetyl-CoA C-acyltransferase (icosanoyl-CoA) (EC 2.3.1.16), encoded by Hanpo2_16634 or Hanpo2_93183. Included by getModelFromHomology
- coenzyme A + 3-oxotetracosanoyl-CoA => acetyl-CoA + docosanoyl-CoA in the peroxisome. acetyl-CoA C-acyltransferase (docosanoyl-CoA) (EC 2.3.1.16), encoded by Hanpo2_16634 or Hanpo2_93183. Included by getModelFromHomology
- coenzyme A + 3-oxo-cis-hexadec-9-enoyl-CoA => acetyl-CoA + cis-tetradec-7-enoyl-CoA in the peroxisome. acetyl-CoA C-acyltransferase (cis-tetradec-7-enoyl-CoA) (EC 2.3.1.16), encoded by Hanpo2_16634 or Hanpo2_93183. Included by getModelFromHomology
- coenzyme A + 3-oxo-cis-tetradec-7-enoyl-CoA => acetyl-CoA + cis-dodec-5-enoyl-CoA in the peroxisome. acetyl-CoA C-acyltransferase (cis-dodec-5-enoyl-CoA) (EC 2.3.1.16), encoded by Hanpo2_16634 or Hanpo2_93183. Included by getModelFromHomology
- coenzyme A + 3-oxo-cis-dodec-5-enoyl-CoA => acetyl-CoA + cis-dec-3-enoyl-CoA in the peroxisome. acetyl-CoA C-acyltransferase (cis-dec-3-enoyl-CoA) (EC 2.3.1.16), encoded by Hanpo2_16634 or Hanpo2_93183. Included by getModelFromHomology
- coenzyme A + 3-oxo-cis-octadec-9-enoyl-CoA => acetyl-CoA + cis-hexadec-7-enoyl-CoA in the peroxisome. acetyl-CoA C-acyltransferase (cis-hexadec-7-enoyl-CoA) (EC 2.3.1.16), encoded by Hanpo2_16634 or Hanpo2_93183. Included by getModelFromHomology
- coenzyme A + 3-oxo-cis-hexadec-7-enoyl-CoA => acetyl-CoA + cis-tetradec-5-enoyl-CoA in the peroxisome. acetyl-CoA C-acyltransferase (cis-tetradec-5-enoyl-CoA) (EC 2.3.1.16), encoded by Hanpo2_16634 or Hanpo2_93183. Included by getModelFromHomology
- coenzyme A + 3-oxo-cis-tetradec-5-enoyl-CoA => acetyl-CoA + cis-dodec-3-enoyl-CoA in the peroxisome. acetyl-CoA C-acyltransferase (cis-dodec-3-enoyl-CoA) (EC 2.3.1.16), encoded by Hanpo2_16634 or Hanpo2_93183. Included by getModelFromHomology
- dihydrolipoamide + NAD => H+ + lipoamide + NADH in the mitochondrion. glycine-cleavage complex (lipoamide) (EC 1.2.4.2, 1.4.4.2, 1.8.1.4, 2.1.2.10, 2.3.1.61), encoded by Hanpo2_17478 and Hanpo2_91309 and Hanpo2_17421. Included by getModelFromHomology
- 2-oxoglutarate + H+ + lipoamide => carbon dioxide + S(8)-succinyldihydrolipoamide in the mitochondrion. oxoglutarate dehydrogenase (lipoamide) (EC 1.2.4.2, 1.8.1.4, 2.3.1.61), encoded by Hanpo2_17478 and Hanpo2_91309 and Hanpo2_17421. Included by getModelFromHomology
- coenzyme A + S(8)-succinyldihydrolipoamide => dihydrolipoamide + succinyl-CoA in the mitochondrion. oxoglutarate dehydrogenase (dihydrolipoamide S-succinyltransferase) (EC 1.2.4.2, 1.8.1.4, 2.3.1.61), encoded by Hanpo2_17478 and Hanpo2_91309 and Hanpo2_17421. Included by getModelFromHomology

Genes: Hanpo2_15169, Hanpo2_92900, Hanpo2_16634, Hanpo2_93183, Hanpo2_16609, Hanpo2_16764, Hanpo2_50694, Hanpo2_92047, Hanpo2_92307, Hanpo2_94101, Hanpo2_16656, Hanpo2_17478, Hanpo2_91309, Hanpo2_17421, Hanpo2_16399, Hanpo2_15670, Hanpo2_16822, Hanpo2_16409, Hanpo2_15951

Subsystem: Valine, leucine and isoleucine degradation